# Butanoate metabolism - Tepiditoga spiralis
KEGG pathway ocy00650
Organism: Tepiditoga spiralis (Prokaryotes > Bacteria > Thermotogota > Tepiditoga)
The steps and any description are KEGG's general ones. This genome's genes are matched to them by orthology.
Class: Metabolism > Carbohydrate metabolism

[Reactions]
* Acetyl-CoA <=> Acetoacetyl-CoA. 2 Acetyl-CoA <=> CoA + Acetoacetyl-CoA (R00238, EC 2.3.1.9). Catalysed by acetyl-CoA C-acetyltransferase: OSSY52_05590, OSSY52_16730.
* Acetoacetyl-CoA <=> Acetoacetate. Acetoacetyl-CoA + Acetate <=> Acetoacetate + Acetyl-CoA (R01359, EC 2.8.3.8). Catalysed by acetate CoA/acetoacetate CoA-transferase alpha subunit: OSSY52_05710; acetate CoA/acetoacetate CoA-transferase beta subunit: OSSY52_05700.
* Pyruvate => (S)-2-Acetolactate. (S)-2-Acetolactate + CO2 <=> 2 Pyruvate (R00226, EC 2.2.1.6). Catalysed by acetolactate synthase I/II/III large subunit: OSSY52_07650.
* Pyruvate => Acetyl-CoA. 2 Reduced ferredoxin + Acetyl-CoA + CO2 + 2 H+ <=> 2 Oxidized ferredoxin + Pyruvate + CoA (R01196, EC 1.2.7.1, 1.2.7.11). Catalysed by pyruvate ferredoxin oxidoreductase alpha subunit: OSSY52_01080, porA (OSSY52_02790); pyruvate ferredoxin oxidoreductase beta subunit: OSSY52_01070, porB (OSSY52_02800); pyruvate ferredoxin oxidoreductase delta subunit: vorD (OSSY52_01090), porD (OSSY52_02780); pyruvate ferredoxin oxidoreductase gamma subunit: OSSY52_01100, porC (OSSY52_02770); 2-oxoglutarate/2-oxoacid ferredoxin oxidoreductase subunit alpha: OSSY52_01620, OSSY52_01890; 2-oxoglutarate/2-oxoacid ferredoxin oxidoreductase subunit beta: OSSY52_01880, OSSY52_21040.
* Butanoyl-CoA <=> Butanoylphosphate. Butanoyl-CoA + Orthophosphate <=> CoA + Butanoylphosphate (R01174, EC 2.3.1.19). Catalysed by phosphate butyryltransferase: pta (OSSY52_01930), OSSY52_08590.
* Butanoyl-CoA => Crotonoyl-CoA. Butanoyl-CoA + FAD <=> FADH2 + Crotonoyl-CoA (R01175, EC 1.3.8.1). Catalysed by butyryl-CoA dehydrogenase: bcd2 (OSSY52_00230).
* Butanoyl-CoA <=> Butanoic acid. Butanoyl-CoA + Acetate <=> Butanoic acid + Acetyl-CoA (R01179, EC 2.8.3.8). Catalysed by acetate CoA/acetoacetate CoA-transferase alpha subunit: OSSY52_05710; acetate CoA/acetoacetate CoA-transferase beta subunit: OSSY52_05700.
* Butanoic acid <=> Butanoylphosphate. ATP + Butanoic acid <=> ADP + Butanoylphosphate (R01688, EC 2.7.2.7). Catalysed by butyrate kinase: buk_1 (OSSY52_01920), buk_2 (OSSY52_01940).
* (S)-3-Hydroxybutanoyl-CoA <=> Acetoacetyl-CoA. (S)-3-Hydroxybutanoyl-CoA + NAD+ <=> Acetoacetyl-CoA + NADH + H+ (R01975, EC 1.1.1.35). Catalysed by 3-hydroxyacyl-CoA dehydrogenase: OSSY52_11590.
* (S)-3-Hydroxybutanoyl-CoA <=> Acetoacetyl-CoA. (S)-3-Hydroxybutanoyl-CoA + NADP+ <=> Acetoacetyl-CoA + NADPH + H+ (R01976, EC 1.1.1.157). Catalysed by 3-hydroxybutyryl-CoA dehydrogenase: OSSY52_11590.
* (R)-3-Hydroxybutanoyl-CoA <=> Crotonoyl-CoA. (R)-3-Hydroxybutanoyl-CoA <=> Crotonoyl-CoA + H2O (R03027, EC 4.2.1.55). Catalysed by 3-hydroxybutyryl-CoA dehydratase: OSSY52_05650.
* Glutaconyl-1-CoA => Crotonoyl-CoA. Glutaconyl-1-CoA <=> Crotonoyl-CoA + CO2 (R03028, EC 1.3.8.6, 7.2.4.5). Catalysed by carboxybiotin decarboxylase: OSSY52_01600; glutaconyl-CoA/methylmalonyl-CoA decarboxylase subunit gamma: OSSY52_12850; glutaconyl-CoA/methylmalonyl-CoA decarboxylase subunit delta: OSSY52_12860.

[Compounds on the reference map, across all species]
Pyruvate; Acetyl-CoA; L-Glutamate; 2-Oxoglutarate; Succinate; Succinyl-CoA; Fumarate; Methanol; Butanoyl-CoA; Acetoacetate; Acetone; Succinate semialdehyde; Butanoic acid; Acetoacetyl-CoA; 4-Aminobutanoate; (S)-3-Hydroxy-3-methylglutaryl-CoA; (R)-Malate; Diacetyl; (R)-Acetoin; Crotonoyl-CoA; 4-Hydroxybutanoic acid; (R)-3-Hydroxybutanoate; (S)-3-Hydroxybutanoyl-CoA; Maleic acid; Butanal; (S)-Acetoin; Propan-2-ol; Vinylacetyl-CoA; Glutaconyl-1-CoA; Butanoylphosphate; 2-Hydroxyglutarate; (R,R)-Butane-2,3-diol; (S,S)-Butane-2,3-diol; 2-Hydroxyglutaryl-CoA; (R)-3-Hydroxybutanoyl-CoA; (R)-3-((R)-3-Hydroxybutanoyloxy)butanoate; (S)-2-Acetolactate; 1-Butanol; Poly-beta-hydroxybutyrate; 3-Butynoate; 3-Butyn-1-al; 3-Butyn-1-ol; 4-Hydroxybutyryl-CoA; Methyl acetate; meso-2,3-Butanediol; Propane; Butane

[Related pathways]
* Glycolysis / Gluconeogenesis; Citrate cycle (TCA cycle); Alanine, aspartate and glutamate metabolism; Arginine and proline metabolism; Pyruvate metabolism; Vitamin B6 metabolism
